Fatty acid activation in Streptomyces bingchenggensis BCW 1
Subsystem of EMBL GEMs Streptomyces bingchenggensis BCW 1, a genome-scale metabolic model of Streptomyces bingchenggensis BCW 1. It holds 6 reactions and 7 genes.
The model file names no subsystems; reactions are grouped by the subsystem or pathway that their identifiers have in BiGG, VMH, KEGG or MetaCyc, so a group may be only a fragment of its pathway.

1. Fatty acid  CoA ligase  hexadecanoate (FACOAL160), EC 6.2.1.3
   ATP + Coenzyme A + Hexadecanoate (n-C16:0) → AMP + Palmitoyl-CoA (n-C16:0CoA) + Diphosphate  (cytosol)
   Genes: WP_014174211.1 or WP_014175336.1 or WP_014175556.1 or WP_014179724.1 or WP_014180949.1 or WP_043488363.1 or WP_055414066.1

2. Fatty acid  CoA ligase  hexadecenoate (FACOAL161)
   ATP + Coenzyme A + Hexadecenoate (n-C16:1) → AMP + Hexadecenoyl-CoA (n-C16:1CoA) + Diphosphate  (cytosol)
   Genes: WP_014175556.1 or WP_014180949.1 or WP_055414066.1

3. Fatty acid  CoA ligase  octadecanoate (FACOAL180), EC 6.2.1.3
   ATP + Coenzyme A + Octadecanoate (n-C18:0) → AMP + Diphosphate + Stearoyl-CoA (n-C18:0CoA)  (cytosol)
   Genes: WP_043488363.1 or WP_055414066.1

4. Fatty acid  CoA ligase  octadecenoate (FACOAL181)
   ATP + Coenzyme A + Octadecenoate (n-C18:1) → AMP + Octadecenoyl-CoA (n-C18:1CoA) + Diphosphate  (cytosol)
   Genes: WP_014175556.1 or WP_014180949.1 or WP_055414066.1

5. Fatty-acid--CoA ligase (FACOAL200)
   ATP + Coenzyme A + Arachidic acid → AMP + Diphosphate + Arachidyl coenzyme A  (cytosol)
   Genes: WP_055414066.1

6. Fatty-acid--CoA ligase (octanoate) (FACOAL80), EC 6.2.1.3
   ATP + Coenzyme A + Octanoate (n-C8:0) → AMP + Octanoyl-CoA (n-C8:0CoA) + Diphosphate  (cytosol)
   Genes: WP_055414066.1